# Coenzyme metabolism > coenzyme A biosynthesis > phosphopantetheine adenylyl transferase

Organism: Oryza brachyantha
Source: MapMan bin assignment (PLAZA 5.0)

Genes assigned to this bin (2):
- OB02G12550
- OB07G13870

Identifier: 7.4.5
Parent bin: Coenzyme metabolism > coenzyme A biosynthesis
